Chloroalkane and chloroalkene degradation in unclassified Clostridiales 5 (metagenomic species pangenome msp_0912)
Subsystem of Gut microbiome atlas model msp_0912, a genome-scale metabolic model of unclassified Clostridiales 5 (metagenomic species pangenome msp_0912). It holds 3 reactions.
The model file names no subsystems; reactions are grouped by the subsystem or pathway that their identifiers have in BiGG, VMH, KEGG or MetaCyc, so a group may be only a fragment of its pathway.

reaction | equation | compartment | EC | gene rule | PMID
rxn03597 | Pyrroloquinoline-quinone + 2-Chloroethanol => PQQH2 + 2-Chloroethanal | cytosol | 1.1.99.8 | - | -
trans-3-Chloro-2-propene-1-ol:NAD+ oxidoreductase | NAD + trans-3-Chloro-2-propene-1-ol <=> NADH + H+ + 3-Chloroallyl aldehyde | cytosol | 1.1.1.1 | - | -
cis-3-Chloro-2-propene-1-ol:NAD+ oxidoreductase | NAD + cis-3-Chloro-2-propene-1-ol <=> NADH + H+ + cis-3-Chloroallyl aldehyde | cytosol | 1.1.1.1 | - | -